Organism: Avicennia marina
Source: MapMan bin assignment (PLAZA 5.0)

Subgroup 1 (25):
MSTRG.11695, MSTRG.17392, MSTRG.10130, MSTRG.10566, MSTRG.18121, MSTRG.19517, MSTRG.21939, MSTRG.4203, MSTRG.8143, MSTRG.18668, MSTRG.20050, MSTRG.17793, MSTRG.9169, MSTRG.2504, MSTRG.16845, MSTRG.20393, MSTRG.11035, MSTRG.22646, MSTRG.27472, MSTRG.21663, MSTRG.17154, MSTRG.378, MSTRG.3873, MSTRG.24640, MSTRG.15271

Subgroup 2 (5):
MSTRG.10887, MSTRG.9555, MSTRG.20276, MSTRG.5288, MSTRG.22506

Subgroup 3 (2):
MSTRG.13774, MSTRG.1949

MapMan bin: RNA biosynthesis > transcriptional regulation > C2C2 transcription factor superfamily > GATA trancription factor families
Identifier: 15.5.1.3
Parent bin: RNA biosynthesis > transcriptional regulation > C2C2 transcription factor superfamily
Child terms with annotated genes: RNA biosynthesis > transcriptional regulation > C2C2 transcription factor superfamily > GATA trancription factor families > transcription factor (A/B-GATA) (25); RNA biosynthesis > transcriptional regulation > C2C2 transcription factor superfamily > GATA trancription factor families > transcription factor (C-GATA) (5); RNA biosynthesis > transcriptional regulation > C2C2 transcription factor superfamily > GATA trancription factor families > transcription factor (D-GATA) (2)
